Organism: Spirodela polyrhiza
Source: MapMan bin assignment (PLAZA 5.0)

Genes assigned to this bin (1):
- Spipo0G0066500

MapMan bin: Photosynthesis > photophosphorylation > cytochrome b6/f complex > Rieske iron-sulfur component PetC
Identifier: 1.1.2.3
Parent bin: Photosynthesis > photophosphorylation > cytochrome b6/f complex
